External stimuli response > symbiont > symbiosis signalling pathway > ubiquitin E3 ligase (CERBERUS/LIN)
Selaginella moellendorffii, MapMan bin assignment (PLAZA 5.0)

Identifier: 26.10.1.9
Parent bin: External stimuli response > symbiont > symbiosis signalling pathway

Genes assigned to this bin (2):
- SMO147G0392
- SMO165G0016
